Organism: Phyllostachys edulis
Source: MapMan bin assignment (PLAZA 5.0)

Genes assigned to this bin (2):
- PH02Gene49900
- PH02Gene51218

MapMan bin: Protein biosynthesis > aminoacyl-tRNA synthetase activities > glutamyl-tRNA-dependent amidotransferase complex > component GatC
Identifier: 17.2.8.3
Parent bin: Protein biosynthesis > aminoacyl-tRNA synthetase activities > glutamyl-tRNA-dependent amidotransferase complex
